Pathway: Cationic antimicrobial peptide (CAMP) resistance - Okeanomitos corallinicola
KEGG pathway ocf01503
Organism: Okeanomitos corallinicola (Prokaryotes > Bacteria > Cyanobacteriota > Okeanomitos)
Derived from the reference map by orthology, which does not show that the pathway is active here.
Only part of this genome's gene assignments is listed here.
Class: Human Diseases > Drug resistance: antimicrobial

Interactions and regulation (reference wiring, genes placed by orthology)
* lpxA activates KDO2-lipid A.

Genes
* lpxA (WJM97_10020): UDP-N-acetylglucosamine acyltransferase [K00677; EC 2.3.1.129]
* WJM97_16955: N-acetylmuramoyl-L-alanine amidase [K01448; EC 3.5.1.28]
